L-leucine biosynthesis in Mycobacterium paraseoulense

Class: Amino-acid biosynthesis. Proteins placed by automatic annotation (unreviewed entries).

Sub-pathway: L-leucine from 3-methyl-2-oxobutanoate
Step 1 of 4: 2-isopropylmalate synthase (EC 2.3.3.13). Genes: leuA (BST39_28075, A0A1X0I1Y9)
  3-methyl-2-oxobutanoate + acetyl-CoA + H2O = (2S)-2-isopropylmalate + CoA + H(+) [RHEA:21524]
Step 2 of 4: 3-isopropylmalate dehydratase (EC 4.2.1.33). Genes: leuC (BST39_21955, A0A1X0I5F9), leuD (BST39_21950, A0A1X0I5U9)
  (2R,3S)-3-isopropylmalate = (2S)-2-isopropylmalate [RHEA:32287]
Step 3 of 4: 3-isopropylmalate dehydrogenase (EC 1.1.1.85). Genes: leuB (BST39_21995, A0A1X0I5L6)
  (2R,3S)-3-isopropylmalate + NAD(+) = 4-methyl-2-oxopentanoate + CO2 + NADH [RHEA:32271]
Step 4 of 4: branched-chain-amino-acid transaminase (EC 2.6.1.42). Genes: BST39_15575 (A0A1X0I980)
  L-isoleucine + 2-oxoglutarate = (S)-3-methyl-2-oxopentanoate + L-glutamate [RHEA:24801]
  L-valine + 2-oxoglutarate = 3-methyl-2-oxobutanoate + L-glutamate [RHEA:24813]
  L-leucine + 2-oxoglutarate = 4-methyl-2-oxopentanoate + L-glutamate [RHEA:18321]
